Anaplerotic Reactions in Geodermatophilus soli DSM 45843
Subsystem of EMBL GEMs Geodermatophilus soli DSM 45843, a genome-scale metabolic model of Geodermatophilus soli DSM 45843. It holds 7 reactions and 8 genes.
The model file names no subsystems; reactions are grouped by the subsystem or pathway that their identifiers have in BiGG, VMH, KEGG or MetaCyc, so a group may be only a fragment of its pathway.

reaction | equation | compartment | EC | gene rule | PMID
MALS: Malate synthase | Acetyl-CoA + Glyoxylate + H2O => CoA + H+ + L-Malate | cytosol | 2.3.3.9 | WP_091247307.1 | -
ME1: Malic enzyme (NAD) | L-Malate + NAD+ => CO2 + NADH + Pyruvate | cytosol | 1.1.1.39 | WP_091242381.1 | -
ME2: Malic enzyme (NADP) | L-Malate + NADP+ => CO2 + NADPH + Pyruvate | cytosol | 1.1.1.40 | WP_091242381.1 or WP_091246775.1 | -
PPA: Inorganic diphosphatase | H2O + Diphosphate => H+ + 2 Phosphate | cytosol | 3.6.1.1 | WP_091238627.1 or WP_091243600.1 or WP_091246315.1 | -
PPA2: Inorganic triphosphatase | H2O + Inorganic triphosphate => H+ + Phosphate + Diphosphate | cytosol | 3.6.1.25 | WP_091238627.1 | -
PPC: Phosphoenolpyruvate carboxylase | CO2 + H2O + Phosphoenolpyruvate => H+ + Oxaloacetate + Phosphate | cytosol | 4.1.1.31 | WP_091243854.1 | -
PPCK: Phosphoenolpyruvate carboxykinase | ATP + Oxaloacetate => ADP + CO2 + Phosphoenolpyruvate | cytosol | 4.1.1.49 | WP_091240416.1 | -